AGORA2 Bacillus sp 7 6 55CFAA CT2: Arginine and proline metabolism
Organism: Bacillus sp 7 6 55CFAA CT2
36 reactions and 42 genes.

1. 5-deoxyadenosine nuclosidase
   5-Deoxyadenosine + Water => 5-deoxyribose + Adenine  (cytosol)

2. acetylornithine transaminase, EC 2.6.1.11
   N(2)-acetyl-L-ornithine + 2-Oxoglutarate <=> 2-acetamido-5-oxopentanoate + L-glutamate  (cytosol)
   Genes: HMPREF1014_RS03785

3. glutamate 5-kinase, EC 2.7.2.11
   ATP + L-glutamate => ADP + L-Glutamate 5-phosphate  (cytosol)
   Genes: HMPREF1014_RS14875

4. Glutamate-5-semialdehyde dehydrogenase, reversible, EC 1.2.1.41
   L-Glutamate 5-phosphate + proton + Nicotinamide adenine dinucleotide phosphate - reduced <=> L-Glutamate 5-semialdehyde + Nicotinamide adenine dinucleotide phosphate + hydrogenphosphate  (cytosol)
   Genes: HMPREF1014_RS14870

5. ornithine transacetylase, EC 2.3.1.35
   N(2)-acetyl-L-ornithine + L-glutamate <=> N-acetyl-L-glutamate(2-) + Ornithine  (cytosol)
   Genes: HMPREF1014_RS03775

6. acetylglutamate kinase, EC 2.7.2.8
   N-acetyl-L-glutamate(2-) + ATP => N-acetyl-L-gamma-glutamyl phosphate(3-) + ADP  (cytosol)
   Genes: HMPREF1014_RS03780

7. ornithine cyclodeaminase, EC 4.3.1.12
   Ornithine => Ammonium + L-proline  (cytosol)
   Genes: HMPREF1014_RS30275 or HMPREF1014_RS16495 or HMPREF1014_RS24510

8. L-ProlineNADP+ 5-oxidoreductase, EC 1.5.1.2
   Nicotinamide adenine dinucleotide phosphate + L-proline <=> 1-Pyrroline-5-carboxylate + 2 proton + Nicotinamide adenine dinucleotide phosphate - reduced  (cytosol)
   Genes: (HMPREF1014_RS26795 or HMPREF1014_RS03750 or HMPREF1014_RS14880) or HMPREF1014_RS02760

9. L-Proline,2-oxoglutarate:oxygen oxidoreductase (4-hydroxylating), EC 1.14.11.2
   2-Oxoglutarate + O2 + L-proline => trans-4-hydroxy-L-proline + Carbon dioxide + Succinate  (cytosol)
   Genes: HMPREF1014_RS03230

10. trans-4-Hydroxy-L-proline 2-epimerase, EC 5.1.1.8
   trans-4-hydroxy-L-proline <=> cis-4-Hydroxy-D-proline  (cytosol)
   Genes: HMPREF1014_RS14135

11. cis-4-Hydroxy-D-proline:oxygen oxidoreductase (deaminating), EC 1.4.3.3
   cis-4-Hydroxy-D-proline + O2 => 1-Pyrroline-4-hydroxy-2-carboxylate + Hydrogen peroxide + proton  (cytosol)
   Genes: HMPREF1014_RS14140

12. 1-Pyrroline-4-hydroxy-2-carboxylate aminohydrolase (decyclizing), EC 3.5.4.22
   1-Pyrroline-4-hydroxy-2-carboxylate + Water + proton <=> 2,5-Dioxopentanoate + Ammonium  (cytosol)
   Genes: HMPREF1014_RS14125

13. Proline dehydrogenase (trans-4-Hydroxy-L-proline), EC 1.5.99.8
   trans-4-hydroxy-L-proline + Flavin adenine dinucleotide oxidized <=> L-1-Pyrroline-3-hydroxy-5-carboxylate + Flavin adenine dinucleotide reduced + proton  (cytosol)
   Genes: HMPREF1014_RS23010

14. L-ProlineNAD+ 5-Oxidoreductase, EC 1.5.1.2, 1.5.99.8
   Nicotinamide adenine dinucleotide + L-proline => 1-Pyrroline-5-carboxylate + 2 proton + Nicotinamide adenine dinucleotide - reduced  (cytosol)
   Genes: HMPREF1014_RS14880 or HMPREF1014_RS03750 or HMPREF1014_RS26795

15. Proline Dehydrogenase, EC 1.5.-.-, 1.5.99.8
   Flavin adenine dinucleotide oxidized + L-proline => 1-Pyrroline-5-carboxylate + Flavin adenine dinucleotide reduced + proton  (cytosol)
   Genes: HMPREF1014_RS23010

16. ornithine transaminase, EC 2.6.1.13
   2-Oxoglutarate + Ornithine => L-Glutamate 5-semialdehyde + L-glutamate  (cytosol)
   Genes: HMPREF1014_RS17745

17. Adenosylmethionine Decarboxylase, EC 4.1.1.50
   S-Adenosyl-L-methionine + proton => S-Adenosylmethioninamine + Carbon dioxide  (cytosol)
   Genes: HMPREF1014_RS01550

18. allophanate hydrolase, EC 3.5.1.54
   Allophanate + Water + 3 proton => 2 Carbon dioxide + 2 Ammonium  (cytosol)
   Genes: HMPREF1014_RS15385 and HMPREF1014_RS15380

19. amidase, EC 3.5.1.4
   4-Guanidinobutanamide + Water => 4-Guanidinobutanoate + Ammonium  (cytosol)
   Genes: HMPREF1014_RS04270

20. amidase, EC 3.5.1.4
   Water + 2-Phenylacetamide => Ammonium + phenylacetate  (cytosol)
   Genes: HMPREF1014_RS04270

21. amidase, EC 3.5.1.4
   Acetamide + Water => Acetate + Ammonium  (cytosol)
   Genes: HMPREF1014_RS04270

22. amidase, EC 3.5.1.4
   Acrylamide + Water => acrylate + Ammonium  (cytosol)
   Genes: HMPREF1014_RS04270

23. Arginine deiminase, EC 3.5.3.6
   L-arginine + Water => L-citrulline + Ammonium  (cytosol)
   Genes: HMPREF1014_RS25095

24. arginine decarboxylase, EC 4.1.1.19
   L-arginine + proton => agmatinium(2+) + Carbon dioxide  (cytosol)
   Genes: HMPREF1014_RS04650

25. Agmantine deiminase, EC 3.5.3.12
   agmatinium(2+) + Water => N-Carbamoylputrescine + Ammonium  (cytosol)
   Genes: HMPREF1014_RS07490

26. agmatinase, EC 3.5.3.11
   agmatinium(2+) + Water => Putrescine + Urea  (cytosol)
   Genes: HMPREF1014_RS21305

27. Carbamate kinase, EC 2.7.2.2
   ATP + Carbon dioxide + Ammonium <=> ADP + Carbamoyl phosphate + 2 proton  (cytosol)
   Genes: HMPREF1014_RS25110

28. L-Erythro-4-Hydroxyglutamate:2-Oxoglutarate Aminotransferase, EC 2.6.1.1
   2-Oxoglutarate + erythro-4-hydroxy-L-glutamate(1-) => 4-hydroxy-2-oxoglutarate(2-) + L-glutamate  (cytosol)
   Genes: HMPREF1014_RS30835 or HMPREF1014_RS15240 or HMPREF1014_RS19680 or HMPREF1014_RS09985 or HMPREF1014_RS05685

29. methylthioadenosine nucleosidase, EC 3.2.2.16
   5-Methylthioadenosine + Water => 5-Methylthio-D-ribose + Adenine  (cytosol)
   Genes: (HMPREF1014_RS14310 or HMPREF1014_RS12520 or HMPREF1014_RS02540) and (HMPREF1014_RS12520 or HMPREF1014_RS02540 or HMPREF1014_RS14310)

30. 5-methylthioribose kinase, EC 2.7.1.100
   5-Methylthio-D-ribose + ATP => 5-Methylthio-5-deoxy-D-ribose 1-phosphate + ADP + proton  (cytosol)
   Genes: HMPREF1014_RS24955 or HMPREF1014_RS04275

31. 5-Methylthioribose-1-Phosphate Isomerase, EC 5.3.1.23
   5-Methylthio-5-deoxy-D-ribose 1-phosphate <=> 5-Methylthio-5-deoxy-D-ribulose 1-phosphate  (cytosol)
   Genes: HMPREF1014_RS04280 or HMPREF1014_RS24960

32. 5-Methylthio-5-Deoxy-D-Ribulose 1-Phosphate Dehydratase, EC 4.2.1.109
   5-Methylthio-5-deoxy-D-ribulose 1-phosphate => 2,3-diketo-5-methylthio-1-phosphopentane + Water  (cytosol)
   Genes: HMPREF1014_RS04250

33. Nitric Oxide Synthase (Intermediate Forming), EC 1.14.13.39
   L-arginine + proton + Nicotinamide adenine dinucleotide phosphate - reduced + O2 => Water + Nicotinamide adenine dinucleotide phosphate + N-(omega)-Hydroxyarginine  (cytosol)
   Genes: HMPREF1014_RS20935

34. N-(omega)-Hydroxyarginine,NADPH:oxygen oxidoreductase (nitric-oxide-forming), EC 1.14.13.165
   Nicotinamide adenine dinucleotide phosphate - reduced + 2 N-(omega)-Hydroxyarginine + 2 O2 => 2 L-citrulline + 2 Water + proton + Nicotinamide adenine dinucleotide phosphate + 2 Nitric oxide  (cytosol)
   Genes: HMPREF1014_RS20935

35. Spermidine acetyltransferase, EC 2.3.1.57
   Acetyl-CoA + Spermidine => N(1)-acetylspermidinium(2+) + Coenzyme A + proton  (cytosol)
   Genes: HMPREF1014_RS22655

36. Spermidine acetyltransferase (N8), EC 2.3.1.57, 2.6.1.29
   Acetyl-CoA + Spermidine => Coenzyme A + proton + N(8)-acetylspermidinium(2+)  (cytosol)
   Genes: HMPREF1014_RS22655